Organism: Klebsiella pneumoniae subsp. pneumoniae HS11286. Proteins placed by automatic annotation (unreviewed entries).

Sub-pathway: KDO(2)-lipid A from CMP-3-deoxy-D-manno-octulosonate and lipid IV(A)
Step 3 of 4: Kdo2-lipid IVA acyltransferase (EC 2.3.1.241). Genes: lpxL (KPHS_13050, A0A0H3GKT8), lpxL (KPHS_19440, A0A0H3GR42)
  an alpha-Kdo-(2->4)-alpha-Kdo-(2->6)-lipid IVA + a fatty acyl-[ACP] = an alpha-Kdo-(2->4)-alpha-Kdo-(2->6)-(acyl)-lipid IVA + holo-[ACP] [RHEA:69396]
Step 4 of 4: acyl-Kdo2-lipid IVA acyltransferase (EC 2.3.1.243). Genes: lpxM (KPHS_33910, A0A0H3H045)
  an alpha-Kdo-(2->4)-alpha-Kdo-(2->6)-(acyl)-lipid IVA + a fatty acyl-[ACP] = an alpha-Kdo-(2->4)-alpha-Kdo-(2->6)-lipid A + holo-[ACP] [RHEA:69400]

Not placed at a step:
Other members. Genes: acpP (KPHS_19710, A0A0H3GVI1)

Pathway: KDO(2)-lipid A biosynthesis (glycolipid biosynthesis) in Klebsiella pneumoniae subsp. pneumoniae HS11286.
